A KEGG organism pathway
Organism: Martelella lutilitoris (Prokaryotes > Bacteria > Alphaproteobacteria > Martelella)
Projected from a reference pathway through KEGG orthologs, so not all of it need apply to this organism.

[Reactions]
3-Oxopropanoate => Acetyl-CoA. 3-Oxopropanoate + CoA + NAD+ <=> Acetyl-CoA + CO2 + NADH + H+ (R00705, EC 1.2.1.18, 1.2.1.27). Catalysed by malonate-semialdehyde dehydrogenase (acetylating) / methylmalonate-semialdehyde dehydrogenase: JET14_14600.
3-Oxopropanoate => Acetyl-CoA. 3-Oxopropanoate + CoA + NADP+ <=> Acetyl-CoA + CO2 + NADPH + H+ (R00706, EC 1.2.1.18). Catalysed by malonate-semialdehyde dehydrogenase (acetylating) / methylmalonate-semialdehyde dehydrogenase: JET14_14600.
Oxaloacetate + Propanoyl-CoA <=> 2-Methylcitrate. 2-Methylcitrate + CoA <=> Propanoyl-CoA + Oxaloacetate + H2O (R00931, EC 2.3.3.5). Catalysed by 2-methylcitrate synthase: prpC (JET14_01795).
2-Methylcitrate => (Z)-But-2-ene-1,2,3-tricarboxylate. 2-Methylcitrate <=> (Z)-But-2-ene-1,2,3-tricarboxylate + H2O (R04424, EC 4.2.1.79). Catalysed by 2-methylcitrate dehydratase: JET14_01800.
(Z)-But-2-ene-1,2,3-tricarboxylate <=> (2S,3R)-3-Hydroxybutane-1,2,3-tricarboxylate. (2S,3R)-3-Hydroxybutane-1,2,3-tricarboxylate <=> (Z)-But-2-ene-1,2,3-tricarboxylate + H2O (R04425, EC 4.2.1.99). Catalysed by aconitate hydratase 2 / 2-methylisocitrate dehydratase: JET14_18355.
(2S,3R)-3-Hydroxybutane-1,2,3-tricarboxylate <=> Succinate. (2S,3R)-3-Hydroxybutane-1,2,3-tricarboxylate <=> Pyruvate + Succinate (R00409, EC 4.1.3.30). Catalysed by methylisocitrate lyase: prpB (JET14_01790).
Propanoyl-CoA <=> Propionyladenylate. Propionyladenylate + CoA <=> AMP + Propanoyl-CoA (R00926, EC 6.2.1.1). Catalysed by acetyl-CoA synthetase: acs (JET14_00455).
Propionyladenylate <=> Propanoate. ATP + Propanoate <=> Diphosphate + Propionyladenylate (R01354, EC 6.2.1.1). Catalysed by acetyl-CoA synthetase: acs.
Propanoyl phosphate <=> Propanoyl-CoA. Propanoyl-CoA + Orthophosphate <=> Propanoyl phosphate + CoA (R00921, EC 2.3.1.8). Catalysed by phosphate acetyltransferase: pta (JET14_14375), JET14_20120.
2-Oxobutanoate <=> Propanoyl-CoA. 2-Oxobutanoate + CoA <=> Propanoyl-CoA + Formate (R06987, EC 2.3.1.54). Catalysed by formate C-acetyltransferase: pflB (JET14_11820).
Enzyme N6-(dihydrolipoyl)lysine => Enzyme N6-(lipoyl)lysine. Enzyme N6-(dihydrolipoyl)lysine + NAD+ <=> Enzyme N6-(lipoyl)lysine + NADH + H+ (R07618, EC 1.8.1.4). Catalysed by dihydrolipoyl dehydrogenase: JET14_05205, lpdA (JET14_09455).
Propanoate <=> Propanoyl-CoA. Acetyl-CoA + Propanoate <=> Acetate + Propanoyl-CoA (R00928, EC 2.8.3.1). Catalysed by propionate CoA-transferase: JET14_00055.
Propanoate <=> Propanoyl phosphate. ATP + Propanoate <=> ADP + Propanoyl phosphate (R01353, EC 2.7.2.1). Catalysed by acetate kinase: JET14_07955.
Propenoyl-CoA => Propanoyl-CoA. Propanoyl-CoA + NADP+ <=> Propenoyl-CoA + NADPH + H+ (R00919, EC 1.3.1.-). Catalysed by acrylyl-CoA reductase (NADPH): JET14_09235.
3-Oxopropanoate <=> beta-Alanine. L-Alanine + 3-Oxopropanoate <=> Pyruvate + beta-Alanine (R00907, EC 2.6.1.18). Catalysed by beta-alanine--pyruvate transaminase: JET14_04975.
Acetyl-CoA => Malonyl-CoA. ATP + Acetyl-CoA + HCO3- <=> ADP + Orthophosphate + Malonyl-CoA (R00742, EC 6.4.1.2). Catalysed by acetyl-CoA carboxylase, biotin carboxylase subunit: accC (JET14_06605); acetyl-CoA carboxylase carboxyl transferase subunit alpha: JET14_02605; acetyl-CoA carboxylase carboxyl transferase subunit beta: JET14_00155; acetyl-CoA carboxylase biotin carboxyl carrier protein: JET14_06610.
(S)-Methylmalonate semialdehyde => Propanoyl-CoA. (S)-Methylmalonate semialdehyde + CoA + NAD+ <=> Propanoyl-CoA + CO2 + NADH + H+ (R00935, EC 1.2.1.27). Catalysed by malonate-semialdehyde dehydrogenase (acetylating) / methylmalonate-semialdehyde dehydrogenase: JET14_14600.
Succinate <=> Succinyl-CoA. ATP + Succinate + CoA <=> ADP + Orthophosphate + Succinyl-CoA (R00405, EC 6.2.1.5). Catalysed by succinyl-CoA synthetase alpha subunit: sucD (JET14_05180); succinyl-CoA synthetase beta subunit: sucC (JET14_05175).
Hydroxyacetone => Propane-1,2-diol. Propane-1,2-diol + NAD+ <=> Hydroxyacetone + NADH + H+ (R10717, EC 1.1.1.6). Catalysed by glycerol dehydrogenase: JET14_01505, JET14_16235.
(S)-Lactaldehyde <=> Methylglyoxal. (S)-Lactaldehyde + NAD+ <=> Methylglyoxal + NADH + H+ (R10715, EC 1.1.1.6). Catalysed by glycerol dehydrogenase: JET14_01505, JET14_16235.
(S)-Lactate <=> Lactoyl-CoA. Lactoyl-CoA + Propanoate <=> (S)-Lactate + Propanoyl-CoA (R01449, EC 2.8.3.1). Catalysed by propionate CoA-transferase: JET14_00055.

[Compounds on the reference map, across all species]
Acetyl-CoA; Succinate; Thiamin diphosphate; Malonyl-CoA; Succinyl-CoA; beta-Alanine; Propanoyl-CoA; 2-Oxobutanoate; Glycerone phosphate; Propanoate; (S)-Lactate; 3-Oxopropanoate; (S)-Lactaldehyde; Propanal; Acrylic acid; Methylglyoxal; Propane-1,2-diol; (S)-Methylmalonyl-CoA; Propynoate; Lactoyl-CoA; Propenoyl-CoA; 3-Hydroxypropanoate; (R)-Methylmalonyl-CoA; Methylmalonate; 2-Methylcitrate; beta-Alanyl-CoA; Propanoyl phosphate; (Z)-But-2-ene-1,2,3-tricarboxylate; (2S,3R)-3-Hydroxybutane-1,2,3-tricarboxylate; Hydroxyacetone; 3-Hydroxypropionyl-CoA; Propane-1-ol; Propionyladenylate; 2-Hydroxybutanoic acid; 3-Oxopropionyl-CoA; (S)-Methylmalonate semialdehyde; Enzyme N6-(lipoyl)lysine; Enzyme N6-(dihydrolipoyl)lysine; 2-(alpha-Hydroxypropyl)thiamine diphosphate; Enzyme N6-(S-propyldihydrolipoyl)lysine; 2-Methyl-trans-aconitate

This pathway is Propanoate metabolism - Martelella lutilitoris.
KEGG pathway mlut00640
Class: Metabolism > Carbohydrate metabolism

[Modules complete in this genome]
Methylcitrate cycle (M00982)

[Related pathways]
Glycolysis / Gluconeogenesis; Citrate cycle (TCA cycle); Glycine, serine and threonine metabolism; Cysteine and methionine metabolism; Valine, leucine and isoleucine degradation; beta-Alanine metabolism; Pyruvate metabolism; C5-Branched dibasic acid metabolism; Pantothenate and CoA biosynthesis
